A KEGG organism pathway
Organism: Acetivibrio saccincola (Prokaryotes > Bacteria > Clostridia > Acetivibrio)
The steps and any description are KEGG's general ones. This genome's genes are matched to them by orthology.

## Reactions
* Hexadecanoic acid <=> Palmitoyl-CoA. ATP + Hexadecanoic acid + CoA <=> AMP + Palmitoyl-CoA + Diphosphate (R01280, EC 6.2.1.3). Catalysed by long-chain-fatty-acid---CoA ligase: HVS_06235, lcfB3 (HVS_12210), HVS_02205.
* Primary alcohol <=> Aldehyde. Primary alcohol + NAD+ <=> Aldehyde + NADH + H+ (R00623, EC 1.1.1.1). Catalysed by acetaldehyde dehydrogenase / alcohol dehydrogenase: adhE (HVS_14125).

The pathway described above: Fatty acid degradation - Acetivibrio saccincola
KEGG pathway hsc00071
Class: Metabolism > Lipid metabolism

## Modules complete in this genome
* beta-Oxidation, acyl-CoA synthesis (M00086)
